Organism: Solanum tuberosum
Source: MapMan bin assignment (Mercator4 v7, UniTato)

Alpha-AURORA protein kinase activity (4):
Soltu.DM.03G016150, Soltu.DM.08G014220, Soltu.DM.08G026290, Soltu.DM.12G004490

2 (8):
Soltu.DM.06G014770 Soltu.DM.10G023970 Soltu.DM.08G023450 Soltu.DM.09G018170 Soltu.DM.06G033900 Soltu.DM.11G022600 Soltu.DM.01G021920 Soltu.DM.02G012080

Assembly protein *(SEC11/KEULE) (2):
Soltu.DM.01G031940, Soltu.DM.08G025960

Maturation factor *(AIR9) (1):
Soltu.DM.02G013340

Membrane remodelling activity (7):
Soltu.DM.01G000500, Soltu.DM.01G029860, Soltu.DM.01G035090, Soltu.DM.05G020160, Soltu.DM.06G007280, Soltu.DM.08G023230, Soltu.DM.10G008460

MapMan bin: Cell division > cytokinesis > cell-plate formation
Identifier: 12.4.2
Parent bin: Cell division > cytokinesis
Child terms with annotated genes: Cell division > cytokinesis > cell-plate formation > alpha-AURORA protein kinase activity (4); 12 > 4 > 2 > 2 (8); Cell division > cytokinesis > cell-plate formation > cell-plate-SNARE assembly protein *(SEC11/KEULE) (2); Cell division > cytokinesis > cell-plate formation > cell plate maturation factor *(AIR9) (1); Cell division > cytokinesis > cell-plate formation > membrane remodelling activity (7)
